Flp/Tad pili in Vulcanisaeta distributa DSM 14429

Genome GCF_000148385.1 (Crenarchaeota); 1 of 12 orthologous groups present.

- CpaE, Flp/Tad pilus assembly ATPase CpaE/TadZ, contains N-terminal REC/TadZ_N domain (COG4963): VDIS_RS07995 (WP_013336728.1, 267 aa)
Not found in this genome: CpaA (COG4960), CpaB (COG3745), CpaC (COG4964), CpaF (COG4962), Flp (COG3847), RcpB (COG6008), TadB (COG4965), TadC (COG2064), TadD (COG5010), TadE (COG4961), TadF (COG6007)
